3-deoxy-D-manno-octulosonate biosynthesis in Falsigemmobacter faecalis

Class: Carbohydrate biosynthesis. Proteins placed by automatic annotation (unreviewed entries).

Sub-pathway: 3-deoxy-D-manno-octulosonate from D-ribulose 5-phosphate
Step 2 of 3: 3-deoxy-8-phosphooctulonate synthase (EC 2.5.1.55). Genes: kdsA (EG244_16275, A0A3P3DDH3)
  D-arabinose 5-phosphate + phosphoenolpyruvate + H2O = 3-deoxy-alpha-D-manno-2-octulosonate-8-phosphate + phosphate [RHEA:14053]
